A KEGG organism pathway
Organism: Klebsiella aerogenes KCTC 2190 (Prokaryotes > Bacteria > Enterobacteria > Klebsiella)
The steps and any description are KEGG's general ones. This genome's genes are matched to them by orthology.

Reactions:
- 3-Oxo-OPC8-CoA => OPC6-CoA. OPC6-CoA + Acetyl-CoA <=> CoA + 3-Oxo-OPC8-CoA (R07891, EC 2.3.1.16). Catalysed by acetyl-CoA acyltransferase: fadA (EAE_08045), fadI (EAE_24670).
- 3-Oxo-OPC6-CoA => OPC4-CoA. OPC4-CoA + Acetyl-CoA <=> CoA + 3-Oxo-OPC6-CoA (R07895, EC 2.3.1.16). Catalysed by acetyl-CoA acyltransferase: fadA, fadI.
- 3-Oxo-OPC4-CoA => (+)-7-Isojasmonic acid CoA. (+)-7-Isojasmonic acid CoA + Acetyl-CoA <=> CoA + 3-Oxo-OPC4-CoA (R07899, EC 2.3.1.16). Catalysed by acetyl-CoA acyltransferase: fadA, fadI.
- Phosphatidylcholine => (9Z,12Z,15Z)-Octadecatrienoic acid. Phosphatidylcholine + H2O <=> 1-Acyl-sn-glycero-3-phosphocholine + (9Z,12Z,15Z)-Octadecatrienoic acid (R07859, EC 3.1.1.4). Catalysed by phospholipase A1/A2: EAE_07930.
- Phosphatidylcholine => (9Z,12Z,15Z)-Octadecatrienoic acid. Phosphatidylcholine + H2O <=> 2-Acyl-sn-glycero-3-phosphocholine + (9Z,12Z,15Z)-Octadecatrienoic acid (R07860, EC 3.1.1.32). Catalysed by phospholipase A1/A2: EAE_07930.

The pathway described above: alpha-Linolenic acid metabolism - Klebsiella aerogenes KCTC 2190
KEGG pathway eae00592
Class: Metabolism > Lipid metabolism
